LAMB3
Organism: Homo sapiens

Predicted complexes listed under this subunit:
LAMB3, TMTC3 [hu.MAP]
NAGA, LAMB3 [hu.MAP3]
NAGA, LAMB3, PPT2 [hu.MAP3]
NAGA, LAMB3, METRNL, PPT2 [hu.MAP3]
COL7A1, LAMB3, LAMC2, LAMA3 [CFinder, Compleat]